Homologous recombination - Enterobacterales bacterium endosymbiont of Anomoneura mori
KEGG pathway ebo03440
Organism: Enterobacterales bacterium endosymbiont of Anomoneura mori (Prokaryotes > Bacteria > Enterobacteria > unclassified Enterobacterales)
Projected from a reference pathway through KEGG orthologs, so not all of it need apply to this organism.
Only part of this genome's gene assignments is listed here.
Class: Genetic Information Processing > Replication and repair

Homologous recombination (HR) is essential for the accurate repair of DNA double-strand breaks (DSBs), potentially lethal lesions. HR takes place in the late S-G2 phase of the cell cycle and involves the generation of a single-stranded region of DNA, followed by strand invasion, formation of a Holliday junction, DNA synthesis using the intact strand as a template, branch migration and resolution. It is investigated that RecA/Rad51 family proteins play a central role. The breast cancer susceptibility protein Brca2 and the RecQ helicase BLM (Bloom syndrome mutated) are tumor suppressors that maintain genome integrity, at least in part, through HR.

Genes
* pnp (SSAmo_0110): polyribonucleotide nucleotidyltransferase [K00962; EC 2.7.7.8]
* dnaB (SSAmo_0750): replicative DNA helicase [K02314; EC 5.6.2.3]
* dnaG (SSAmo_0430): DNA primase [K02316; EC 2.7.7.101]
* dnaE (SSAmo_1260): DNA polymerase III subunit alpha [K02337; EC 2.7.7.7]
* dnaN (SSAmo_0580): DNA polymerase III subunit beta [K02338; EC 2.7.7.7]
* holB (SSAmo_0070): DNA polymerase III subunit delta' [K02341; EC 2.7.7.7]
* dnaQ (SSAmo_1900): DNA polymerase III subunit epsilon [K02342; EC 2.7.7.7]
